A KEGG organism pathway
Organism: Chenopodium quinoa (quinoa) (Eukaryotes > Plants > Eudicots > Goosefoot family)
Derived from the reference map by orthology, which does not show that the pathway is active here.
Only part of this genome's gene assignments is listed here.

## Reaction sequence 1
Step 1: L-Serine => O-Acetyl-L-serine. L-Serine + Acetyl-CoA <=> O-Acetyl-L-serine + CoA (R00586, EC 2.3.1.30). Catalysed by serine O-acetyltransferase: 110694596, 110702951, 110705939, 110706962.
Step 2: O-Acetyl-L-serine + Hydrogen sulfide => L-Cysteine. O-Acetyl-L-serine + Hydrogen sulfide <=> L-Cysteine + Acetate (R00897, EC 2.5.1.47). Catalysed by cysteine synthase: 110718240, 110735495; L-3-cyanoalanine synthase/ cysteine synthase: 110714064.

## Further reactions
  Sulfate <=> Adenylyl sulfate. ATP + Sulfate <=> Diphosphate + Adenylyl sulfate (R00529, EC 2.7.7.4). Catalysed by 3'-phosphoadenosine 5'-phosphosulfate synthase: 110686377, 110688716, 110728420, 110728719.
  Adenylyl sulfate => 3'-Phosphoadenylyl sulfate. ATP + Adenylyl sulfate <=> ADP + 3'-Phosphoadenylyl sulfate (R00509, EC 2.7.1.25). Catalysed by adenylylsulfate kinase: 110682434, 110704769, 110707528, 110717073; 3'-phosphoadenosine 5'-phosphosulfate synthase: 110686377, 110688716, 110728420, 110728719.
  3'-Phosphoadenylyl sulfate => Adenylyl sulfate. 3'-Phosphoadenylyl sulfate + H2O <=> Adenylyl sulfate + Orthophosphate (R00508, EC 3.1.3.7). Catalysed by 3'(2'), 5'-bisphosphate nucleotidase: 110687208, 110706828; 3'(2'), 5'-bisphosphate nucleotidase / inositol polyphosphate 1-phosphatase: 110695157.

The pathway described above: Sulfur metabolism - Chenopodium quinoa (quinoa)
KEGG pathway cqi00920
Class: Metabolism > Energy metabolism

Sulfur is an essential element for life and the metabolism of organic sulfur compounds plays an important role in the global sulfur cycle. Sulfur occurs in various oxidation states ranging from +6 in sulfate to -2 in sulfide (H2S). Sulfate reduction can occur in both an energy consuming assimilatory pathway and an energy producing dissimilatory pathway. The assimilatory pathway, which is found in a wide range of organisms, produces reduced sulfur compounds for the biosynthesis of S-containing amino acids and does not lead to direct excretion of sulfide. In the dissimilatory pathway, which is restricted to obligatory anaerobic bacterial and archaeal lineages, sulfate (or sulfur) is the terminal electron acceptor of the respiratory chain producing large quantities of inorganic sulfide. Both pathways start from the activation of sulfate by reaction with ATP to form adenylyl sulfate (APS). In the assimilatory pathway APS is converted to 3'-phosphoadenylyl sulfate (PAPS) and then reduced to sulfite, and sulfite is further reduced to sulfide by the assimilatory sulfite reductase. In the dissimilatory pathway APS is directly reduced to sulfite, and sulfite is further reduced to sulfide by the dissimilatory sulfite reductase. The capacity for oxidation of sulfur is quite widespread among bacteria and archaea, comprising phototrophs and chemolithoautotrophs. The SOX (sulfur-oxidation) system is a well-known sulfur oxidation pathway and is found in both photosynthetic and non-photosynthetic sulfur-oxidizing bacteria. Green sulfur bacteria and purple sulfur bacteria carry out anoxygenic photosynthesis with reduced sulfur compounds such as sulfide and elemental sulfur, as well as thiosulfate (in some species with the SOX system), as the electron donor for photoautotrophic growth. In some chemolithoautotrophic sulfur oxidizers (such as Thiobacillus denitrificans), it has been suggested that dissimilatory sulfur reduction enzymes operate in the reverse direction, forming a sulfur oxidation pathway from sulfite to APS and then to sulfate.

## Modules complete in this genome
  Cysteine biosynthesis, serine => cysteine (M00021)
  Assimilatory sulfate reduction, plants, sulfate => H2S (M00987)
